Reactions with no subsystem in Eikenella corrodens ATCC 23834
Subsystem of AGORA2 Eikenella corrodens ATCC 23834, a genome-scale metabolic model of Eikenella corrodens ATCC 23834, version 2.01. It holds 10 reactions and 7 genes.

- ADP [cytosol] + 4 H+ [periplasm] + phosphate [cytosol] => ATP [cytosol] + H2O [cytosol] + 3 H+ [cytosol]. ATP synthase (four protons for one ATP), periplasmatic, no gene assigned.
- 2 Ferrocytochrome C + 2 H+ + 0.5 O2 => 2 Ferricytochrome c + H2O in the cytosol. cytochrome-c oxidase (2 protons) (EC 1.9.3.1), encoded by g.2194.peg.2002 or g.2194.peg.2273 or g.2194.peg.2040.
- 4 H+ [cytosol] + Menaquinol 8 [cytosol] + 0.5 O2 [cytosol] => H2O [cytosol] + 4 H+ [periplasm] + Menaquinone 8 [cytosol]. Cytochrome oxidase, proton pump (Menaquinol), periplasmatic, no gene assigned.
- 0.0030965 10-Formyltetrahydrofolate + 0.0030965 2-Demethylmenaquinone 8 + 0.0030965 5-Methyltetrahydrofolate + 0.0030965 acyl carrier protein + 0.025011 Peptidoglycan polymer (n subunits) + 0.0030965 Adenosylcobalamin + 0.42793 L-alanine + 0.0030965 S-Adenosyl-L-methionine + 0.2467 L-arginine + 0.20083 L-asparagine + 0.20083 L-aspartate + 40.1102 ATP + 0.0030965 calcium(2+) + 0.0030965 Chloride + 0.010648 cardiolipin (tetraoctadecanoyl, n-C18:0) + 0.010648 cardiolipin (14-methyl-hexadecanoyl, anteiso-C17) + 0.010648 cardiolipin (15-methyl-hexadecanoyl, iso-C17) + 0.0030965 CoA + 0.0030965 Co2+ + 0.025011 core oligosaccharide lipid A + 0.084104 CTP + 0.0030965 Cu2+ + 0.076146 L-cysteine + 0.014452 dATP + 0.017587 dCTP + 0.017587 dGTP + DNA replication + 0.02504 dTDP-L-rhamnose + 0.014452 dTTP + 0.0030965 FAD + 0.0030965 Fe2+ + 0.0030965 Fe3+ + 0.21909 L-glutamine + 0.21909 L-glutamate + 0.50987 Glycine + 0.0030965 Reduced glutathione + 0.13541 GTP + 35.5403 H2O + 0.079264 L-histidine + 0.2418 L-isoleucine + 0.0030965 potassium + 0.02504 KDO(2)-lipid IV(A) with laurate + 0.37539 L-leucine + 0.28544 L-lysine + 0.1278 L-methionine + 0.0030965 magnesium + 0.0030965 Mn2+ + 0.0030965 Menaquinone 8 + 0.0030965 NAD+ + 0.0030965 NADP+ + 0.010648 phosphatidylethanolamine (dioctadecanoyl, n-C18:0) + 0.010648 Phosphatidylethanolamine (14-methyl-hexadecanoyl, anteiso-C17) + 0.010648 Phosphatidylethanolamine (15-methyl-hexadecanoyl, iso-C17) + 0.010648 Phosphatidylglycerol (dioctadecanoyl, n-C18:0) + 0.010648 Phosphatidylglycerol (14-methyl-hexadecanoyl, anteiso-C17) + 0.010648 Phosphatidylglycerol (15-methyl-hexadecanoyl, iso-C17) + 0.15452 L-phenylalanine + 0.0030965 Protoheme + 0.18435 L-proline + Protein biosynthesis + 0.0030965 Putrescine + 0.0030965 Pyridoxal 5-phosphate + 0.0030965 Ubiquinone-8 + 0.0030965 Riboflavin + RNA transcription + 0.17946 L-serine + 0.0030965 Siroheme + 0.0030965 sulfate + 0.0030965 Spermidine + 0.0030965 5,6,7,8-Tetrahydrofolate + 0.0030965 Thiamine diphosphate + 0.21107 L-threonine + 0.047202 L-tryptophan + 0.12068 L-tyrosine + 0.025011 Undecaprenyl diphosphate + 0.090832 UTP + 0.35223 L-valine + 0.0030965 Zinc => 0.025011 Peptidoglycan polymer (n-1 subunits) + 40 ADP + 0.0030965 apoprotein + Produced biomass + 0.0030965 Cobinamide + 0.0030965 5,6-Dimethylbenzimidazole + 40 H+ + 39.9969 phosphate + 0.4846 Diphosphate in the cytosol. biomass390, no gene assigned.
- 2 Fe2+ + H+ + NAD+ <=> 2 Fe3+ + NADH in the cytosol. Fe2 NAD oxidoreductase, encoded by g.2194.peg.1244.
- H+ + NADH + Riboflavin => NAD+ + Reduced riboflavin in the cytosol. flavin reductase (NAD) (EC 1.5.1.36, 1.5.1.41), encoded by g.2194.peg.1028.
- Reduced ferredoxin + NADP+ <=> Oxidized ferredoxin + H+ + NADPH in the cytosol. ferredoxin oxidoreductase (EC 1.18.1.2), encoded by g.2194.peg.2197 or g.2194.peg.2234.
- 4.5 H+ [cytosol] + NADH [cytosol] + Ubiquinone-8 [cytosol] => 3.5 H+ [periplasm] + NAD+ [cytosol] + Ubiquinol-8 [cytosol]. NADH dehydrogenase (ubiquinone-8 & 3.5 protons), periplasmatic, no gene assigned.
- 2 H+ [cytosol] + Nitrate [cytosol] + Ubiquinol-8 [cytosol] => H2O [cytosol] + 2 H+ [periplasm] + Nitrite [cytosol] + Ubiquinone-8 [cytosol]. Nitrate reductase (Ubiquinol-8), periplasmatic, no gene assigned.
- 2 H+ [cytosol] + Menaquinol 8 [cytosol] + Nitrate [cytosol] => H2O [cytosol] + 2 H+ [periplasm] + Menaquinone 8 [cytosol] + Nitrite [cytosol]. Nitrate reductase (Menaquinol-8), periplasmatic, no gene assigned.